A KEGG organism pathway
Organism: Oncorhynchus clarkii lewisi (westslope cutthroat trout) (Eukaryotes > Animals > Fishes > other Teleostei)
Genes are placed on KEGG's reference pathway by orthology. The organism may not use every step.

Reaction sequence 1:
Step 1: Choline => Choline phosphate. ATP + Choline <=> ADP + Choline phosphate (R01021, EC 2.7.1.32). Catalysed by choline/ethanolamine kinase: 139371486, chkb (139372994), 139400891.
Step 2: Choline phosphate => CDP-choline. CTP + Choline phosphate <=> Diphosphate + CDP-choline (R01890, EC 2.7.7.15). Catalysed by choline-phosphate cytidylyltransferase: 139366909, pcyt1aa (139375962), 139387214, 139388205, 139392593, 139418598, 139420667.
Step 3: CDP-choline => Phosphatidylcholine. CDP-choline + 1,2-Diacyl-sn-glycerol <=> CMP + Phosphatidylcholine (R01321, EC 2.7.8.2). Catalysed by diacylglycerol cholinephosphotransferase: 139378559, 139392708; choline/ethanolamine phosphotransferase: 139368334, 139370799, 139413724, 139416433.

Reaction sequence 2:
Step 1: Phosphatidylethanolamine => Phosphatidyl-N-methylethanolamine. S-Adenosyl-L-methionine + Phosphatidylethanolamine <=> S-Adenosyl-L-homocysteine + Phosphatidyl-N-methylethanolamine (R02056, EC 2.1.1.17). Catalysed by phosphatidylethanolamine/phosphatidyl-N-methylethanolamine N-methyltransferase: pemt (139368030).
Step 2: Phosphatidyl-N-methylethanolamine => Phosphatidyl-N-dimethylethanolamine. S-Adenosyl-L-methionine + Phosphatidyl-N-methylethanolamine <=> S-Adenosyl-L-homocysteine + Phosphatidyl-N-dimethylethanolamine (R03424, EC 2.1.1.71). Catalysed by phosphatidylethanolamine/phosphatidyl-N-methylethanolamine N-methyltransferase: pemt.
Step 3: Phosphatidyl-N-dimethylethanolamine => Phosphatidylcholine. S-Adenosyl-L-methionine + Phosphatidyl-N-dimethylethanolamine <=> S-Adenosyl-L-homocysteine + Phosphatidylcholine (R01320, EC 2.1.1.71). Catalysed by phosphatidylethanolamine/phosphatidyl-N-methylethanolamine N-methyltransferase: pemt.

Reaction sequence 3:
Step 1: Ethanolamine => Ethanolamine phosphate. ATP + Ethanolamine <=> ADP + Ethanolamine phosphate (R01468, EC 2.7.1.82). Catalysed by ethanolamine kinase: 139369089, 139371135, 139378671, 139392888, 139413478; choline/ethanolamine kinase: 139371486, chkb, 139400891.
Step 2: Ethanolamine phosphate => CDP-ethanolamine. CTP + Ethanolamine phosphate <=> Diphosphate + CDP-ethanolamine (R02038, EC 2.7.7.14). Catalysed by ethanolamine-phosphate cytidylyltransferase: 139396798, 139423699.
Step 3: CDP-ethanolamine => Phosphatidylethanolamine. CDP-ethanolamine + 1,2-Diacyl-sn-glycerol <=> CMP + Phosphatidylethanolamine (R02057, EC 2.7.8.1). Catalysed by ethanolaminephosphotransferase: selenoi (139414866); choline/ethanolamine phosphotransferase: 139368334, 139370799, 139413724, 139416433.

Reaction sequence 4 (genes listed for only part of it):
Step 1: Phosphatidate => CDP-diacylglycerol. CTP + Phosphatidate <=> Diphosphate + CDP-diacylglycerol (R01799, EC 2.7.7.41). Catalysed by phosphatidate cytidylyltransferase: cds1 (139389675), 139389734, 139396370, 139399215, 139411080, 139411820.
Step 2: CDP-diacylglycerol => Phosphatidylserine. Reaction R01800. No gene is listed for this step.
Step 3: Phosphatidylserine => Phosphatidylethanolamine. Phosphatidylserine <=> Phosphatidylethanolamine + CO2 (R02055, EC 4.1.1.65). Catalysed by phosphatidylserine decarboxylase: 139388052, 139408547.

Further reactions:
* Choline => Acetylcholine. Acetyl-CoA + Choline <=> CoA + Acetylcholine (R01023, EC 2.3.1.6). Catalysed by choline O-acetyltransferase: 139375730, 139381889.
* Acetylcholine => Choline. Acetylcholine + H2O <=> Choline + Acetate (R01026, EC 3.1.1.7). Catalysed by acetylcholinesterase: 139378830, 139404543, 139404549, 139404553, 139415910.
* Choline phosphate => Choline. Choline phosphate + H2O <=> Choline + Orthophosphate (R06871, EC 3.1.3.75). Catalysed by phosphoethanolamine/phosphocholine phosphatase: 139364642, 139368203, 139421142.
* Phosphatidylcholine => Phosphatidate. Phosphatidylcholine + H2O <=> Phosphatidate + Choline (R01310, EC 3.1.4.4). Catalysed by phospholipase D1/2: 139373101, 139400970, 139412934, 139418322, 139420295, 139423037; phospholipase D3/4: 139374282, 139382718, 139383313, 139385929.
* Phosphatidate => 1,2-Diacyl-sn-glycerol. Phosphatidate + H2O <=> 1,2-Diacyl-sn-glycerol + Orthophosphate (R02239, EC 3.1.3.4). Catalysed by phospholipid phosphatase: ppap2d (139365068), 139373116, 139376206, 139386838, 139389578, 139402028, 139406544, plpp3 (139406677), 139408890, 139409189, 139409338, 139411145, 139412946, 139421538, 139422758, 139423733; phosphatidate phosphatase LPIN: 139367180, 139370755, 139375351, 139383952, 139413802, 139420465; diacylglycerol diphosphate phosphatase / phosphatidate phosphatase: 139367551, 139406872, 139411022, 139414391.
* 1,2-Diacyl-sn-glycerol => Phosphatidate. ATP + 1,2-Diacyl-sn-glycerol <=> ADP + Phosphatidate (R02240, EC 2.7.1.107). Catalysed by diacylglycerol kinase (ATP): 139366213, 139368531, 139368626, 139370484, 139370942, 139378706, 139378798, 139380534, dgkb (139380681), 139380858, 139385015, 139390783, 139392645, dgkd (139393149), 139405494, 139405897, dgkg (139406072), 139411319, 139416705, 139417088, 139424666.
* Phosphatidylcholine => 1-Acyl-sn-glycero-3-phosphocholine. Phosphatidylcholine + H2O <=> 1-Acyl-sn-glycero-3-phosphocholine + Fatty acid (R01315, EC 3.1.1.4). Catalysed by secretory phospholipase A2: pla2g10 (139364724), 139367896, 139369538, 139369622, 139382778, proca1 (139385724), 139389740, pla2g1b (139410820), 139410821, 139412019, pla2g3 (139421892), 139422215, 139424636; phospholipase B1, membrane-associated: 139407858, 139415298, 139415629; cytosolic phospholipase A2: 139375973, 139381998, 139407699, pla2g4ab (139409509), pla2g4f.1 (139417018), 139417479, 139417480; calcium-independent phospholipase A2: 139370184, 139424376; HRAS-like suppressor 3: 139366465, plaat1l (139374375), 139384225, 139388744, 139391213.
* 1-Acyl-sn-glycero-3-phosphocholine => Phosphatidylcholine. Acyl-CoA + 1-Acyl-sn-glycero-3-phosphocholine <=> CoA + Phosphatidylcholine (R01318, EC 2.3.1.23). Catalysed by lysophosphatidylcholine acyltransferase / lyso-PAF acetyltransferase: 139373621, 139384971, 139392117, 139394620, 139396658, 139411615; lysophospholipid acyltransferase: lpcat4 (139378848), 139415937; lysophospholipid acyltransferase 5: 139366694, 139394236.
* Phosphatidylcholine => 2-Acyl-sn-glycero-3-phosphocholine. Phosphatidylcholine + H2O <=> 2-Acyl-sn-glycero-3-phosphocholine + Fatty acid (R01316, EC 3.1.1.32). Catalysed by HRAS-like suppressor 3: 139366465, plaat1l, 139384225, 139388744, 139391213.
* Phosphatidylcholine => 1-Acyl-sn-glycero-3-phosphocholine. Phosphatidylcholine + Sterol <=> 1-Acyl-sn-glycero-3-phosphocholine + Steryl ester (R02114, EC 2.3.1.43). Catalysed by lecithin-cholesterol acyltransferase: lcat (139370664), 139401504.
* 1-Acyl-sn-glycero-3-phosphocholine => sn-Glycero-3-phosphocholine. 1-Acyl-sn-glycero-3-phosphocholine + H2O <=> sn-Glycero-3-phosphocholine + Fatty acid (R02746, EC 3.1.1.5). Catalysed by lysophospholipase I: 139367171; lysophospholipase III: pla2g15 (139370681), 139386948; phospholipase B1, membrane-associated: 139407858, 139415298, 139415629; lysophospholipid hydrolase: 139370327, 139388153, 139389621, 139411116, 139424542.
* sn-Glycero-3-phosphocholine => sn-Glycerol 3-phosphate + Choline. sn-Glycero-3-phosphocholine + H2O <=> Choline + sn-Glycerol 3-phosphate (R01030, EC 3.1.4.2). Catalysed by glycerophosphocholine phosphodiesterase GPCPD1: 139407291, 139415362.
* sn-Glycerol 3-phosphate <=> Glycerone phosphate. sn-Glycerol 3-phosphate + NAD+ <=> Glycerone phosphate + NADH + H+ (R00842, EC 1.1.1.8). Catalysed by glycerol-3-phosphate dehydrogenase (NAD+): 139368755, 139371441, 139373195, 139378801, 139393728, 139413015, 139416309.
* Glycerone phosphate => Acylglycerone phosphate. Acyl-CoA + Glycerone phosphate <=> CoA + Acylglycerone phosphate (R01013, EC 2.3.1.42). Catalysed by glyceronephosphate O-acyltransferase: 139396224, 139396583, gnpat (139415128).
* 1-Acyl-sn-glycerol 3-phosphate => Phosphatidate. Phosphatidate + CoA <=> 1-Acyl-sn-glycerol 3-phosphate + Acyl-CoA (R02241, EC 2.3.1.51). Catalysed by lysophosphatidate acyltransferase: 139387832, 139408476; lysocardiolipin and lysophospholipid acyltransferase: lclat1 (139375112); lysophospholipid acyltransferase 1/2: 139375365, 139378721, mboat2a (139384171), 139395249, 139395672, 139405633, mboat2b (139406990), 139415005; lysophosphatidic acid acyltransferase / lysophosphatidylinositol acyltransferase: 139373273, 139376895, 139380934, 139381782, 139399480, 139413100; lysophosphatidiate acyltransferase: 139376932.
* sn-Glycerol 3-phosphate <=> Glycerone phosphate. sn-Glycerol 3-phosphate + FAD <=> Glycerone phosphate + FADH2 (R00848, EC 1.1.5.3). Catalysed by glycerol-3-phosphate dehydrogenase: 139373705, 139380228, 139401073, 139412801.
* sn-Glycerol 3-phosphate => 1-Acyl-sn-glycerol 3-phosphate. sn-Glycerol 3-phosphate + Acyl-CoA <=> 1-Acyl-sn-glycerol 3-phosphate + CoA (R00851, EC 2.3.1.15). Catalysed by glycerol-3-phosphate O-acyltransferase 1/2: gpam (139368212), gpat2 (139389910); glycerol-3-phosphate O-acyltransferase 3/4: agpat9l (139389585), 139389808, gpat3 (139408794), 139410915, 139411132, 139422854, 139422900.
* CDP-glycerol => sn-Glycerol 3-phosphate. CDP-glycerol + H2O <=> CMP + sn-Glycerol 3-phosphate (R00855, EC 3.6.1.16). Catalysed by manganese-dependent ADP-ribose/CDP-alcohol diphosphatase: adprm (139375623).
* Phosphatidylcholine => Phosphatidylserine. Phosphatidylcholine + L-Serine <=> Phosphatidylserine + Choline (R07377). Catalysed by phosphatidylserine synthase 1: 139372738, 139387018, 139399436, 139404947, 139419530.
* Phosphatidylserine => 2-Acyl-sn-glycero-3-phosphoserine. Phosphatidylserine + H2O <=> 2-Acyl-sn-glycero-3-phosphoserine + Fatty acid (R04034, EC 3.1.1.111, 3.1.1.32). Catalysed by phosphatidylserine sn-1 acylhydrolase: 139380722, pla1a (139403519); HRAS-like suppressor 3: 139366465, plaat1l, 139384225, 139388744, 139391213.
* 2-Acyl-sn-glycero-3-phosphocholine => sn-Glycero-3-phosphocholine. 2-Acyl-sn-glycero-3-phosphocholine + H2O <=> sn-Glycero-3-phosphocholine + Fatty acid (R02747, EC 3.1.1.5). Catalysed by lysophospholipase II: 139373412, 139392001; phospholipase B1, membrane-associated: 139407858, 139415298, 139415629; lysophospholipid hydrolase: 139370327, 139388153, 139389621, 139411116, 139424542.
* Phosphatidylethanolamine => Phosphatidate. Phosphatidylethanolamine + H2O <=> Ethanolamine + Phosphatidate (R02051, EC 3.1.4.4). Catalysed by phospholipase D1/2: 139373101, 139400970, 139412934, 139418322, 139420295, 139423037; phospholipase D3/4: 139374282, 139382718, 139383313, 139385929.
* Phosphatidylethanolamine => Ethanolamine phosphate + 1,2-Diacyl-sn-glycerol. Phosphatidylethanolamine + H2O <=> 1,2-Diacyl-sn-glycerol + Ethanolamine phosphate (R02052, EC 3.1.4.62). Catalysed by sphingomyelin synthase / ceramide phosphoethanolamine synthase / phosphatidylethanolamine phospholipase C: 139367971, 139376578, 139411643, sgms2b (139415790), 139419067, 139419072, sgms2a (139419106); ceramide phosphoethanolamine synthase / phosphatidylethanolamine phospholipase C: 139376983, 139381585, 139396811.
* Ethanolamine phosphate => Acetaldehyde. Ethanolamine phosphate + H2O <=> Acetaldehyde + Ammonia + Orthophosphate (R00748, EC 4.2.3.2). Catalysed by ethanolamine-phosphate phospho-lyase: etnppl (139416218).
* Ethanolamine phosphate => N-Methylethanolamine phosphate. S-Adenosyl-L-methionine + Ethanolamine phosphate <=> S-Adenosyl-L-homocysteine + N-Methylethanolamine phosphate (R02037, EC 2.1.1.103). Catalysed by phosphoethanolamine N-methyltransferase: 139366570, 139390922, 139396869.
* N-Methylethanolamine phosphate => Phosphodimethylethanolamine. S-Adenosyl-L-methionine + N-Methylethanolamine phosphate <=> S-Adenosyl-L-homocysteine + Phosphodimethylethanolamine (R06868, EC 2.1.1.103). Catalysed by phosphoethanolamine N-methyltransferase: 139366570, 139390922, 139396869.
* Phosphodimethylethanolamine => Choline phosphate. S-Adenosyl-L-methionine + Phosphodimethylethanolamine <=> S-Adenosyl-L-homocysteine + Choline phosphate (R06869, EC 2.1.1.103). Catalysed by phosphoethanolamine N-methyltransferase: 139366570, 139390922, 139396869.
* Ethanolamine phosphate => Ethanolamine. Ethanolamine phosphate + H2O <=> Ethanolamine + Orthophosphate (R06870, EC 3.1.3.75). Catalysed by phosphoethanolamine/phosphocholine phosphatase: 139364642, 139368203, 139421142.
* Phosphatidylethanolamine => 1-Acyl-sn-glycero-3-phosphoethanolamine. Phosphatidylethanolamine + H2O <=> 1-Acyl-sn-glycero-3-phosphoethanolamine + Fatty acid (R02053, EC 3.1.1.4). Catalysed by secretory phospholipase A2: pla2g10, 139367896, 139369538, 139369622, 139382778, proca1, 139389740, pla2g1b, 139410821, 139412019, pla2g3, 139422215, 139424636; phospholipase B1, membrane-associated: 139407858, 139415298, 139415629; cytosolic phospholipase A2: 139375973, 139381998, 139407699, pla2g4ab, pla2g4f.1, 139417479, 139417480; calcium-independent phospholipase A2: 139370184, 139424376; HRAS-like suppressor 3: 139366465, plaat1l, 139384225, 139388744, 139391213.
* 1-Acyl-sn-glycero-3-phosphoethanolamine => sn-Glycero-3-phosphoethanolamine. 1-Acyl-sn-glycero-3-phosphoethanolamine + H2O <=> Fatty acid + sn-Glycero-3-phosphoethanolamine (R03416, EC 3.1.1.5). Catalysed by lysophospholipase I: 139367171; phospholipase B1, membrane-associated: 139407858, 139415298, 139415629; lysophospholipid hydrolase: 139370327, 139388153, 139389621, 139411116, 139424542.
* sn-Glycero-3-phosphoethanolamine => Ethanolamine + sn-Glycerol 3-phosphate. sn-Glycero-3-phosphoethanolamine + H2O <=> Ethanolamine + sn-Glycerol 3-phosphate (R01470, EC 3.1.4.2). Catalysed by glycerophosphocholine phosphodiesterase GPCPD1: 139407291, 139415362.
* 1-Acyl-sn-glycero-3-phosphoethanolamine => Phosphatidylethanolamine. Phosphatidylethanolamine + CoA <=> 1-Acyl-sn-glycero-3-phosphoethanolamine + Acyl-CoA (R04480, EC 2.3.1.23). Catalysed by lysophospholipid acyltransferase: lpcat4, 139415937; lysophospholipid acyltransferase 5: 139366694, 139394236; lysophospholipid acyltransferase 1/2: 139375365, 139378721, mboat2a, 139395249, 139395672, 139405633, mboat2b, 139415005.
* Phosphatidylethanolamine => 2-Acyl-sn-glycero-3-phosphoethanolamine. Phosphatidylethanolamine + H2O <=> 2-Acyl-sn-glycero-3-phosphoethanolamine + Fatty acid (R02054, EC 3.1.1.32). Catalysed by HRAS-like suppressor 3: 139366465, plaat1l, 139384225, 139388744, 139391213.
* 2-Acyl-sn-glycero-3-phosphoethanolamine => sn-Glycero-3-phosphoethanolamine. 2-Acyl-sn-glycero-3-phosphoethanolamine + H2O <=> Fatty acid + sn-Glycero-3-phosphoethanolamine (R03417, EC 3.1.1.5). Catalysed by lysophospholipase II: 139373412, 139392001; phospholipase B1, membrane-associated: 139407858, 139415298, 139415629; lysophospholipid hydrolase: 139370327, 139388153, 139389621, 139411116, 139424542.
* Phosphatidylethanolamine => Phosphatidylserine. Phosphatidylethanolamine + L-Serine <=> Phosphatidylserine + Ethanolamine (R07376, EC 2.7.8.29). Catalysed by phosphatidylserine synthase 2: ptdss2 (139368120).
* CDP-diacylglycerol => Phosphatidylglycerophosphate. CDP-diacylglycerol + sn-Glycerol 3-phosphate <=> CMP + Phosphatidylglycerophosphate (R01801, EC 2.7.8.5). Catalysed by CDP-diacylglycerol---glycerol-3-phosphate 3-phosphatidyltransferase: 139376951, 139381698.
* CDP-diacylglycerol + Phosphatidylglycerol => Cardiolipin. Phosphatidylglycerol + CDP-diacylglycerol <=> Cardiolipin + CMP (R02030, EC 2.7.8.41). Catalysed by cardiolipin synthase (CMP-forming): crls1 (139375140).
* Monolysocardiolipin => Cardiolipin. Acyl-CoA + Monolysocardiolipin <=> CoA + Cardiolipin (R09037, EC 2.3.1.-). Catalysed by monolysocardiolipin acyltransferase: tafazzin (139416982); lysocardiolipin and lysophospholipid acyltransferase: lclat1.
* CDP-diacylglycerol => 1-Phosphatidyl-D-myo-inositol. CDP-diacylglycerol + myo-Inositol <=> CMP + 1-Phosphatidyl-D-myo-inositol (R01802, EC 2.7.8.11). Catalysed by CDP-diacylglycerol--inositol 3-phosphatidyltransferase: cdipt (139420997).
* 1-Acylglycerophosphoinositol => 1-Phosphatidyl-D-myo-inositol. Acyl-CoA + 1-Acylglycerophosphoinositol <=> CoA + 1-Phosphatidyl-D-myo-inositol (R09034, EC 2.3.1.-). Catalysed by lysocardiolipin and lysophospholipid acyltransferase: lclat1; lysophospholipid acyltransferase 7: mboat7 (139388675); lysophosphatidic acid acyltransferase / lysophosphatidylinositol acyltransferase: 139373273, 139376895, 139380934, 139381782, 139399480, 139413100.
* 1-Acyl-sn-glycero-3-phosphoserine => Phosphatidylserine. Acyl-CoA + 1-Acyl-sn-glycero-3-phosphoserine <=> CoA + Phosphatidylserine (R09035, EC 2.3.1.-). Catalysed by lysophospholipid acyltransferase: lpcat4, 139415937; lysophospholipid acyltransferase 5: 139366694, 139394236; lysophospholipid acyltransferase 1/2: 139375365, 139378721, mboat2a, 139395249, 139395672, 139405633, mboat2b, 139415005.
* 1-Acyl-sn-glycero-3-phosphoglycerol => Phosphatidylglycerol. Acyl-CoA + 1-Acyl-sn-glycero-3-phosphoglycerol <=> CoA + Phosphatidylglycerol (R09036, EC 2.3.1.-). Catalysed by lysophosphatidylcholine acyltransferase / lyso-PAF acetyltransferase: 139373621, 139384971, 139392117, 139394620, 139396658, 139411615; lysophospholipid acyltransferase: lpcat4, 139415937; lysocardiolipin and lysophospholipid acyltransferase: lclat1; lysophosphatidylglycerol acyltransferase 1: 139406966, lpgat1 (139414984).

Compounds on the reference map, across all species:
Acyl-CoA; L-Serine; Acetaldehyde; sn-Glycerol 3-phosphate; Glycerone phosphate; Choline; Phosphatidylcholine; Ethanolamine; CDP-diacylglycerol; CDP-choline; Phosphatidylglycerol; Ethanolamine phosphate; Phosphatidylethanolamine; Phosphatidate; CDP-glycerol; CDP-ethanolamine; Choline phosphate; sn-Glycerol 1-phosphate; 1,2-Diacyl-sn-glycerol; sn-Glycero-3-phosphocholine; 1-Acyl-sn-glycerol 3-phosphate; 1-Phosphatidyl-D-myo-inositol; N-Methylethanolamine phosphate; sn-Glycero-3-phosphoethanolamine; Phosphatidyl-N-methylethanolamine; Acetylcholine; Phosphatidylserine; Acylglycerone phosphate; 1-Acylglycerophosphoinositol; L-Serine-phosphoethanolamine; Phosphatidylglycerophosphate; 2-Acyl-sn-glycerol 3-phosphate; 1-Acyl-sn-glycero-3-phosphocholine; 2-Acyl-sn-glycero-3-phosphocholine; Phosphatidyl-N-dimethylethanolamine; 1-Acyl-sn-glycero-3-phosphoethanolamine; 3-(O-Geranylgeranyl)-sn-glycerol 1-phosphate; 2,3-Bis-(O-geranylgeranyl)-sn-glycerol 1-phosphate; 2-Acyl-sn-glycero-3-phosphoethanolamine; 2-Acyl-sn-glycero-3-phosphoserine; Aminoacyl-phosphatidylglycerol; Cardiolipin; Triethanolamine; Diethanolamine; Phosphodimethylethanolamine; CDP-2,3-bis-(O-geranylgeranyl)-sn-glycerol; 1-Acyl-sn-glycero-3-phosphoserine; 1-Acyl-sn-glycero-3-phosphoglycerol; Monolysocardiolipin; Diacylglycerylhomoserine; Diacylglyceryl-N,N,N-trimethylhomoserine; 2,3-Bis-(O-geranylgeranyl)-sn-glycero-1-phospho-L-serine; 2,3-Bis-(O-phytanyl)-sn-glycerol 1-phosphate; Heptaprenylglyceryl phosphate; Heptaprenylglycerol; Diacetylheptaprenylglycerol

The pathway described above: Glycerophospholipid metabolism - Oncorhynchus clarkii lewisi (westslope cutthroat trout)
KEGG pathway ocla00564
Class: Metabolism > Lipid metabolism

Modules complete in this genome:
* Phosphatidylcholine (PC) biosynthesis, choline => PC (M00090)
* Phosphatidylcholine (PC) biosynthesis, PE => PC (M00091)
* Phosphatidylethanolamine (PE) biosynthesis, ethanolamine => PE (M00092)

Related pathways:
* Glycolysis / Gluconeogenesis; Glycine, serine and threonine metabolism; Glycerolipid metabolism; Inositol phosphate metabolism; Glycosylphosphatidylinositol (GPI)-anchor biosynthesis; Ether lipid metabolism; Pyruvate metabolism
